DUMP biosynthesis in Spirochaeta africana DSM 8902

Class: Pyrimidine metabolism. Proteins placed by automatic annotation (unreviewed entries).

Sub-pathway: dUMP from dCTP
Step 1 of 1: dCTP deaminase (dUMP-forming) (EC 3.5.4.30). Genes: dcd (Spiaf_1275, H9UIK7)
  dCTP + 2 H2O = dUMP + NH4(+) + diphosphate [RHEA:19205]

Sub-pathway: dUMP from dCTP (dUTP route)
Step 2 of 2: dUTP diphosphatase (EC 3.6.1.23). Genes: dut (Spiaf_1534, H9UJA0)
  dUTP + H2O = dUMP + diphosphate + H(+) [RHEA:10248]
